UDP-alpha-D-glucuronate biosynthesis in Marinobacter daqiaonensis

Class: Nucleotide-sugar biosynthesis. Proteins placed by automatic annotation (unreviewed entries).

Sub-pathway: UDP-alpha-D-glucuronate from UDP-alpha-D-glucose
Step 1 of 1: UDP-glucose 6-dehydrogenase (EC 1.1.1.22). Genes: SAMN05216203_0730 (A0A1I6H1E3)
  UDP-alpha-D-glucose + 2 NAD(+) + H2O = UDP-alpha-D-glucuronate + 2 NADH + 3 H(+) [RHEA:23596]
